Protein lipoylation via endogenous pathway in Gallibacterium salpingitidis

Class: Protein modification. Proteins placed by automatic annotation (unreviewed entries).

Sub-pathway: protein N(6)-(lipoyl)lysine from octanoyl-[acyl-carrier-protein]
Step 1 of 2: lipoyl(octanoyl) transferase (EC 2.3.1.181). Genes: lipB (QS62_04790, A0A1A7P158)
  octanoyl-[ACP] + L-lysyl-[protein] = N(6)-octanoyl-L-lysyl-[protein] + holo-[ACP] + H(+) [RHEA:17665]
Step 2 of 2: lipoyl synthase (EC 2.8.1.8). Genes: lipA (QS62_04785, A0A1A7NZ39)
  [[Fe-S] cluster scaffold protein carrying a second [4Fe-4S](2+) cluster] + N(6)-octanoyl-L-lysyl-[protein] + 2 oxidized [2Fe-2S]-[ferredoxin] + 2 S-adenosyl-L-methionine + 4 H(+) = [[Fe-S] cluster scaffold protein] + N(6)-[(R)-dihydrolipoyl]-L-lysyl-[protein] + 4 Fe(3+) + 2 hydrogen sulfide + 2 5'-deoxyadenosine + 2 L-methionine + 2 reduced [2Fe-2S]-[ferredoxin] [RHEA:16585]
